Pyruvate fermentation to lactate in Bifidobacterium tissieri

Class: Fermentation. Proteins placed by automatic annotation (unreviewed entries).

Sub-pathway: (S)-lactate from pyruvate
Step 1 of 1: L-lactate dehydrogenase (EC 1.1.1.27). Genes: ldh (BTIS_1042, A0A261FF52)
  (S)-lactate + NAD(+) = pyruvate + NADH + H(+) [RHEA:23444]
